MapMan bin: Cytoskeleton organisation > actin and tubulin folding > Prefoldin co-chaperone complex > component PFD5
Species: Lupinus albus
Database: MapMan bin assignment (PLAZA 5.0)
Identifier: 20.3.2.5
Parent bin: Cytoskeleton organisation > actin and tubulin folding > Prefoldin co-chaperone complex

Genes assigned to this bin (1):
- Lalb_Chr06g0163921
